A KEGG organism pathway
Organism: Aneurinibacillus sp. XH2 (Prokaryotes > Bacteria > Bacilli > Aneurinibacillus)
The steps and any description are KEGG's general ones. This genome's genes are matched to them by orthology.

Reactions
* 5-Oxoproline => L-Glutamate. ATP + 5-Oxoproline + 2 H2O <=> ADP + Orthophosphate + L-Glutamate (R00251, EC 3.5.2.9). Catalysed by 5-oxoprolinase (ATP-hydrolysing) subunit A: ACH33_01045, ACH33_08805.
* Glutathione => Glutathione disulfide. Hydrogen peroxide + 2 Glutathione <=> Glutathione disulfide + 2 H2O (R00274, EC 1.11.1.9). Catalysed by glutathione peroxidase: ACH33_13685.
* Cys-Gly => Glycine + L-Cysteine. Cys-Gly + H2O <=> L-Cysteine + Glycine (R00899, EC 3.4.11.1). Catalysed by leucyl aminopeptidase: ACH33_03525, ACH33_06550.
* R-S-Cysteinylglycine => S-Substituted L-cysteine + Glycine. R-S-Cysteinylglycine + H2O <=> S-Substituted L-cysteine + Glycine (R04951, EC 3.4.11.1). Catalysed by leucyl aminopeptidase: ACH33_03525, ACH33_06550.
* NADP+ => NADPH. Isocitrate + NADP+ <=> 2-Oxoglutarate + CO2 + NADPH + H+ (R00267, EC 1.1.1.42). Catalysed by isocitrate dehydrogenase: ACH33_14730.
* NADP+ => NADPH. 6-Phospho-D-gluconate + NADP+ <=> D-Ribulose 5-phosphate + CO2 + NADPH + H+ (R01528, EC 1.1.1.44). Catalysed by 6-phosphogluconate dehydrogenase: ACH33_09525.
* NADP+ => NADPH. beta-D-Glucose 6-phosphate + NADP+ <=> D-Glucono-1,5-lactone 6-phosphate + NADPH + H+ (R02736, EC 1.1.1.363, 1.1.1.49). Catalysed by glucose-6-phosphate 1-dehydrogenase: ACH33_00095.
* Putrescine => Spermidine. S-Adenosylmethioninamine + Putrescine <=> 5'-Methylthioadenosine + Spermidine (R01920, EC 2.5.1.16). Catalysed by spermidine synthase: ACH33_00815, ACH33_01175.
* Cadaverine => Aminopropylcadaverine. S-Adenosylmethioninamine + Cadaverine <=> 5'-Methylthioadenosine + Aminopropylcadaverine (R08359, EC 2.5.1.16). Catalysed by spermidine synthase: ACH33_00815, ACH33_01175.

Name of this pathway: Glutathione metabolism - Aneurinibacillus sp. XH2
KEGG pathway anx00480
Class: Metabolism > Metabolism of other amino acids
